Translation factors in Lactobacillus acidophilus NCFM

Genome GCF_000011985.1 (Bacilli); 11 of 21 orthologous groups present.

- TufA, Translation elongation factor EF-Tu, a GTPase (COG0050): LBA_RS04320 (WP_003546862.1, 396 aa)
- Pth, Peptidyl-tRNA hydrolase (COG0193; EC 3.1.1.29): LBA_RS01310 (WP_003549001.1, 185 aa)
- PrfA, Protein chain release factor RF1 (COG0216): LBA_RS03930 (WP_003546735.1, 361 aa)
- Efp, Translation elongation factor P (EF-P)/translation initiation factor 5A (eIF-5A) (COG0231): LBA_RS06600 (WP_003547948.1, 189 aa), LBA_RS08190 (WP_003550017.1, 191 aa)
- Tsf, Translation elongation factor EF-Ts (COG0264): LBA_RS06295 (WP_003547835.1, 341 aa)
- InfC, Translation initiation factor IF-3 (COG0290): LBA_RS07540 (WP_075917325.1, 177 aa)
- InfA, Translation initiation factor IF-1 (COG0361): LBA_RS01530 (WP_002878178.1, 73 aa)
- FusA, Translation elongation factor EF-G, a GTPase (COG0480): LBA_RS00255 (WP_011254014.1, 639 aa), LBA_RS01410 (WP_003549022.1, 697 aa)
- InfB, Translation initiation factor IF-2, a GTPase (COG0532): LBA_RS06235 (WP_011254396.1, 877 aa)
- PrfB, Protein chain release factor PrfB (COG1186): LBA_RS03490 (WP_095522727.1, 371 aa)
- PrfC, Peptide chain release factor RF-3 (COG4108): LBA_RS03310 (WP_003546473.1, 523 aa)
Not found in this genome: SUI1 (COG0023), SUI2 (COG1093), GCD2 (COG1184), eRF1 (COG1503), GCD7 (COG1601), TIF6 (COG1976), EFB1 (COG2092), SelB (COG3276), TEF1 (COG5256), GCD11 (COG5257)
